# Protein homeostasis > ubiquitin-proteasome system > ubiquitin-fold protein conjugation > Cullin-based ubiquitylation complexes > CUL4-DDB1 E3 ubiquitin ligase complexes > COP10-DET1 module > regulator component DET1

Organism: Glycine max
Source: MapMan bin assignment (PLAZA 5.0)

Genes assigned to this bin (3):
- Glyma.13G043200
- LOC100790158 (light-mediated development protein DET1)
- LOC100801685 (light-mediated development protein DET1)

Identifier: 19.2.2.8.3.3.2
Parent bin: Protein homeostasis > ubiquitin-proteasome system > ubiquitin-fold protein conjugation > Cullin-based ubiquitylation complexes > CUL4-DDB1 E3 ubiquitin ligase complexes > COP10-DET1 module
